Phenylpropanoid biosynthesis - Sorghum bicolor (sorghum)
KEGG pathway sbi00940
Organism: Sorghum bicolor (sorghum) (Eukaryotes > Plants > Monocots > Grass family)
Projected from a reference pathway through KEGG orthologs, so not all of it need apply to this organism.
Class: Metabolism > Biosynthesis of other secondary metabolites

[Monolignol biosynthesis, phenylalanine/tyrosine => monolignol (module M00039, complete in this genome)]
1. L-Phenylalanine => trans-Cinnamate. L-Phenylalanine <=> trans-Cinnamate + Ammonia (R00697, EC 4.3.1.24, 4.3.1.25). Catalysed by phenylalanine ammonia-lyase: 8054283, 8062467, 8066166, 8066167, 8066169, 8066170; phenylalanine/tyrosine ammonia-lyase: 8054282, 8074774.
2. trans-Cinnamate => 4-Coumarate. trans-Cinnamate + [Reduced NADPH---hemoprotein reductase] + Oxygen <=> 4-Coumarate + [Oxidized NADPH---hemoprotein reductase] + H2O (R02253, EC 1.14.14.91). Catalysed by trans-cinnamate 4-monooxygenase: 8059757, 8084483, 8085395.
3. New starting compound: L-Tyrosine => 4-Coumarate. L-Tyrosine <=> 4-Coumarate + Ammonia (R00737, EC 4.3.1.25). Catalysed by phenylalanine/tyrosine ammonia-lyase: 8054282, 8074774.
4. 4-Coumarate => p-Coumaroyl-CoA. ATP + 4-Coumarate + CoA <=> AMP + Diphosphate + p-Coumaroyl-CoA (R01616, EC 6.2.1.12). Catalysed by 4-coumarate--CoA ligase: 110430512, 8054527, 8054528, 8055123, 8056122, 8058452, 8063037, 8063048, 8064652, 8073882, 8077554, 8077870, 8079391, 8082428.
5. p-Coumaroyl-CoA => 4-Hydroxycinnamyl aldehyde. 4-Hydroxycinnamyl aldehyde + CoA + NADP+ <=> p-Coumaroyl-CoA + NADPH + H+ (R01615, EC 1.2.1.44). Catalysed by cinnamoyl-CoA reductase: 110434137, 8056422, 8056423, 8063428, 8076207, 8077848, 8078129, 8079406.
6. 4-Hydroxycinnamyl aldehyde => 4-Coumaryl alcohol. 4-Hydroxycinnamyl aldehyde + NADPH + H+ <=> 4-Coumaryl alcohol + NADP+ (R07437, EC 1.1.1.195). Catalysed by cinnamyl-alcohol dehydrogenase: 110434683, 8055797, 8055798, 8056235, 8071179, 8072330, 8077296, 8077297, 8077298, 8077299, 8080294.
7. From the product of step 4: p-Coumaroyl-CoA => 4-Coumaroylshikimate. p-Coumaroyl-CoA + Shikimate <=> CoA + 4-Coumaroylshikimate (R02416, EC 2.3.1.133). Catalysed by shikimate O-hydroxycinnamoyltransferase: 110433669, 110433670, 8054592, 8059216, 8060265, 8060267, 8060773, 8060777, 8060780, 8061352, 8065423, 8065424, 8073346, 8076209, 8077854, 8080611, 8081980, 8155732.
8. 4-Coumaroylshikimate => 5-O-Caffeoylshikimic acid. 4-Coumaroylshikimate + [Reduced NADPH---hemoprotein reductase] + Oxygen <=> 5-O-Caffeoylshikimic acid + [Oxidized NADPH---hemoprotein reductase] + H2O (R06582, EC 1.14.14.96). Catalysed by 5-O-(4-coumaroyl)-D-quinate 3'-monooxygenase: 8077042, 8082405.
9. 5-O-Caffeoylshikimic acid => Caffeoyl-CoA. 5-O-Caffeoylshikimic acid + CoA <=> Caffeoyl-CoA + Shikimate (R07433, EC 2.3.1.133). Catalysed by shikimate O-hydroxycinnamoyltransferase: 110433669, 110433670, 8054592, 8059216, 8060265, 8060267, 8060773, 8060777, 8060780, 8061352, 8065423, 8065424, 8073346, 8076209, 8077854, 8080611, 8081980, 8155732.
10. Caffeoyl-CoA => Feruloyl-CoA. S-Adenosyl-L-methionine + Caffeoyl-CoA <=> S-Adenosyl-L-homocysteine + Feruloyl-CoA (R01942, EC 2.1.1.104). Catalysed by caffeoyl-CoA O-methyltransferase: 8063763, 8070884.
11. Feruloyl-CoA => Coniferyl aldehyde. Coniferyl aldehyde + CoA + NADP+ <=> Feruloyl-CoA + NADPH + H+ (R02193, EC 1.2.1.44). Catalysed by cinnamoyl-CoA reductase: 110434137, 8056422, 8056423, 8063428, 8076207, 8077848, 8078129, 8079406.
12. Coniferyl aldehyde => Coniferyl alcohol. Coniferyl alcohol + NADP+ <=> Coniferyl aldehyde + NADPH + H+ (R02593, EC 1.1.1.195). Catalysed by cinnamyl-alcohol dehydrogenase: 110434683, 8055797, 8055798, 8056235, 8071179, 8072330, 8077296, 8077297, 8077298, 8077299, 8080294.
13. From the product of step 11: Coniferyl aldehyde => 5-Hydroxyconiferaldehyde. Coniferyl aldehyde + NADPH + H+ + Oxygen <=> 5-Hydroxyconiferaldehyde + NADP+ + H2O (R06572, EC 1.14.13.-). Catalysed by ferulate-5-hydroxylase: 8057164, 8065856.
14. 5-Hydroxyconiferaldehyde => Sinapoyl aldehyde. 5-Hydroxyconiferaldehyde + S-Adenosyl-L-methionine <=> Sinapoyl aldehyde + S-Adenosyl-L-homocysteine (R06576, EC 2.1.1.68). Catalysed by caffeic acid 3-O-methyltransferase / acetylserotonin O-methyltransferase / flavone 3'-O-methyltransferase: 8069622.
15. Sinapoyl aldehyde => Sinapyl alcohol. Sinapyl alcohol + NADP+ <=> Sinapoyl aldehyde + NADPH + H+ (R03918, EC 1.1.1.195). Catalysed by cinnamyl-alcohol dehydrogenase: 110434683, 8055797, 8055798, 8056235, 8071179, 8072330, 8077296, 8077297, 8077298, 8077299, 8080294.

[Further reactions]
* trans-Cinnamate => Cinnamoyl-CoA. ATP + trans-Cinnamate + CoA <=> AMP + Diphosphate + Cinnamoyl-CoA (R02255, EC 6.2.1.12). Catalysed by 4-coumarate--CoA ligase: 110430512, 8054527, 8054528, 8055123, 8056122, 8058452, 8063037, 8063048, 8064652, 8073882, 8077554, 8077870, 8079391, 8082428.
* Cinnamoyl-CoA => Cinnamaldehyde. Cinnamaldehyde + CoA + NADP+ <=> Cinnamoyl-CoA + NADPH + H+ (R02506, EC 1.2.1.44). Catalysed by cinnamoyl-CoA reductase: 110434137, 8056422, 8056423, 8063428, 8076207, 8077848, 8078129, 8079406.
* Cinnamoyl-CoA => p-Coumaroyl-CoA. Cinnamoyl-CoA + [Reduced NADPH---hemoprotein reductase] + Oxygen <=> p-Coumaroyl-CoA + [Oxidized NADPH---hemoprotein reductase] + H2O (R08815, EC 1.14.14.91). Catalysed by trans-cinnamate 4-monooxygenase: 8059757, 8084483, 8085395.
* p-Coumaroyl-CoA => p-Coumaroyl quinic acid. p-Coumaroyl-CoA + Quinate <=> CoA + p-Coumaroyl quinic acid (R07432, EC 2.3.1.133). Catalysed by shikimate O-hydroxycinnamoyltransferase: 110433669, 110433670, 8054592, 8059216, 8060265, 8060267, 8060773, 8060777, 8060780, 8061352, 8065423, 8065424, 8073346, 8076209, 8077854, 8080611, 8081980, 8155732.
* p-Coumaroyl quinic acid => Chlorogenate. p-Coumaroyl quinic acid + [Reduced NADPH---hemoprotein reductase] + Oxygen <=> Chlorogenate + [Oxidized NADPH---hemoprotein reductase] + H2O (R04342, EC 1.14.14.96). Catalysed by 5-O-(4-coumaroyl)-D-quinate 3'-monooxygenase: 8077042, 8082405.
* Chlorogenate => Caffeoyl-CoA. Caffeoyl-CoA + Quinate <=> CoA + Chlorogenate (R01945, EC 2.3.1.133). Catalysed by shikimate O-hydroxycinnamoyltransferase: 110433669, 110433670, 8054592, 8059216, 8060265, 8060267, 8060773, 8060777, 8060780, 8061352, 8065423, 8065424, 8073346, 8076209, 8077854, 8080611, 8081980, 8155732.
* Caffeoyl-CoA => Caffeic aldehyde. Caffeic aldehyde + CoA + NADP+ <=> Caffeoyl-CoA + NADPH + H+ (R01941, EC 1.2.1.44). Catalysed by cinnamoyl-CoA reductase: 110434137, 8056422, 8056423, 8063428, 8076207, 8077848, 8078129, 8079406.
* Caffeic aldehyde => Caffeyl alcohol. Caffeic aldehyde + NADPH + H+ <=> Caffeyl alcohol + NADP+ (R06571, EC 1.1.1.195). Catalysed by cinnamyl-alcohol dehydrogenase: 110434683, 8055797, 8055798, 8056235, 8071179, 8072330, 8077296, 8077297, 8077298, 8077299, 8080294.
* Caffeyl alcohol => Coniferyl alcohol. Caffeyl alcohol + S-Adenosyl-L-methionine <=> Coniferyl alcohol + S-Adenosyl-L-homocysteine (R06575, EC 2.1.1.68). Catalysed by caffeic acid 3-O-methyltransferase / acetylserotonin O-methyltransferase / flavone 3'-O-methyltransferase: 8069622.
* Coniferyl alcohol <=> Guaiacyl lignin (R02596, EC 1.11.1.7). Catalysed by peroxidase: 110434482, 110434732, 110436184, 8054498, 8054787, 8055466, 8055467, 8055468, 8055623, 8055624, 8056546, 8056678, 8056835, 8056837, 8056953, 8058054, 8058279, 8058481, 8058484, 8058485, 8058486, 8058813, 8058833, 8059311, 8060305, 8060947, 8061934, 8061935, 8062699, 8062867, 8063045, 8063047, 8063538, 8063541, 8063542, 8063544, 8063545, 8063546, 8063808, 8063810, 8064375, 8065127, 8065128, 8066080, 8066250, 8066460, 8066830, 8067223, 8067465, 8067610, 8068187, 8068188, 8068189, 8068191, 8068192, 8068193, 8068598, 8068633, 8069555, 8070254, 8071200, 8071281, 8071397, 8072693, 8072694, 8072695, 8072841, 8072941, 8073082, 8073083, 8073084, 8073625, 8073888, 8073988, 8074499, 8074519, 8074673, 8074985, 8075885, 8076265, 8076455, 8076510, 8077136, 8077137, 8077138, 8077732, 8078154, 8078155, 8078157, 8078307, 8078308, 8078551, 8078552, 8078554, 8078555, 8078557, 8078972, 8079597, 8079999, 8080000, 8080065, 8080702, 8080776, 8080820, 8080921, 8081200, 8081582, 8081584, 8081586, 8082325, 8082376, 8082794, 8083266, 8083297, 8083642, 8083659, 8083772, 8084240, 8084315, 8085239, 8085465, 8085578, 8085580, 8085726, 8085825, 8085826, 8086198, 8086199, 8086300, 8086301, 8086302, 8086303, 8155322, 8155490; peroxiredoxin 6: 8073081.
* Coniferyl alcohol => 5-Hydroxyconiferyl alcohol. Coniferyl alcohol + NADPH + H+ + Oxygen <=> 5-Hydroxyconiferyl alcohol + NADP+ + H2O (R06573, EC 1.14.13.-). Catalysed by ferulate-5-hydroxylase: 8057164, 8065856.
* 5-Hydroxyconiferyl alcohol => Sinapyl alcohol. 5-Hydroxyconiferyl alcohol + S-Adenosyl-L-methionine <=> Sinapyl alcohol + S-Adenosyl-L-homocysteine (R06577, EC 2.1.1.68). Catalysed by caffeic acid 3-O-methyltransferase / acetylserotonin O-methyltransferase / flavone 3'-O-methyltransferase: 8069622.
* Sinapyl alcohol <=> Syringyl lignin (R03919, EC 1.11.1.7). Catalysed by peroxidase: 110434482, 110434732, 110436184, 8054498, 8054787, 8055466, 8055467, 8055468, 8055623, 8055624, 8056546, 8056678, 8056835, 8056837, 8056953, 8058054, 8058279, 8058481, 8058484, 8058485, 8058486, 8058813, 8058833, 8059311, 8060305, 8060947, 8061934, 8061935, 8062699, 8062867, 8063045, 8063047, 8063538, 8063541, 8063542, 8063544, 8063545, 8063546, 8063808, 8063810, 8064375, 8065127, 8065128, 8066080, 8066250, 8066460, 8066830, 8067223, 8067465, 8067610, 8068187, 8068188, 8068189, 8068191, 8068192, 8068193, 8068598, 8068633, 8069555, 8070254, 8071200, 8071281, 8071397, 8072693, 8072694, 8072695, 8072841, 8072941, 8073082, 8073083, 8073084, 8073625, 8073888, 8073988, 8074499, 8074519, 8074673, 8074985, 8075885, 8076265, 8076455, 8076510, 8077136, 8077137, 8077138, 8077732, 8078154, 8078155, 8078157, 8078307, 8078308, 8078551, 8078552, 8078554, 8078555, 8078557, 8078972, 8079597, 8079999, 8080000, 8080065, 8080702, 8080776, 8080820, 8080921, 8081200, 8081582, 8081584, 8081586, 8082325, 8082376, 8082794, 8083266, 8083297, 8083642, 8083659, 8083772, 8084240, 8084315, 8085239, 8085465, 8085578, 8085580, 8085726, 8085825, 8085826, 8086198, 8086199, 8086300, 8086301, 8086302, 8086303, 8155322, 8155490; peroxiredoxin 6: 8073081.
* 5-Hydroxyconiferyl alcohol <=> 5-Hydroxy-guaiacyl lignin (R07443, EC 1.11.1.7). Catalysed by peroxidase: 110434482, 110434732, 110436184, 8054498, 8054787, 8055466, 8055467, 8055468, 8055623, 8055624, 8056546, 8056678, 8056835, 8056837, 8056953, 8058054, 8058279, 8058481, 8058484, 8058485, 8058486, 8058813, 8058833, 8059311, 8060305, 8060947, 8061934, 8061935, 8062699, 8062867, 8063045, 8063047, 8063538, 8063541, 8063542, 8063544, 8063545, 8063546, 8063808, 8063810, 8064375, 8065127, 8065128, 8066080, 8066250, 8066460, 8066830, 8067223, 8067465, 8067610, 8068187, 8068188, 8068189, 8068191, 8068192, 8068193, 8068598, 8068633, 8069555, 8070254, 8071200, 8071281, 8071397, 8072693, 8072694, 8072695, 8072841, 8072941, 8073082, 8073083, 8073084, 8073625, 8073888, 8073988, 8074499, 8074519, 8074673, 8074985, 8075885, 8076265, 8076455, 8076510, 8077136, 8077137, 8077138, 8077732, 8078154, 8078155, 8078157, 8078307, 8078308, 8078551, 8078552, 8078554, 8078555, 8078557, 8078972, 8079597, 8079999, 8080000, 8080065, 8080702, 8080776, 8080820, 8080921, 8081200, 8081582, 8081584, 8081586, 8082325, 8082376, 8082794, 8083266, 8083297, 8083642, 8083659, 8083772, 8084240, 8084315, 8085239, 8085465, 8085578, 8085580, 8085726, 8085825, 8085826, 8086198, 8086199, 8086300, 8086301, 8086302, 8086303, 8155322, 8155490; peroxiredoxin 6: 8073081.
* Caffeic aldehyde => Coniferyl aldehyde. Caffeic aldehyde + S-Adenosyl-L-methionine <=> Coniferyl aldehyde + S-Adenosyl-L-homocysteine (R06574, EC 2.1.1.68). Catalysed by caffeic acid 3-O-methyltransferase / acetylserotonin O-methyltransferase / flavone 3'-O-methyltransferase: 8069622.
* Coniferyl aldehyde => Ferulate. Coniferyl aldehyde + H2O + NAD+ <=> Ferulate + NADH + H+ (R05700, EC 1.2.1.68). Catalysed by coniferyl-aldehyde dehydrogenase: 110433548, 8065048, 8082171.
* Ferulate => Feruloyl-CoA. ATP + Ferulate + CoA <=> AMP + Diphosphate + Feruloyl-CoA (R02194, EC 6.2.1.12). Catalysed by 4-coumarate--CoA ligase: 110430512, 8054527, 8054528, 8055123, 8056122, 8058452, 8063037, 8063048, 8064652, 8073882, 8077554, 8077870, 8079391, 8082428.
* 5-Hydroxyferuloyl-CoA => 5-Hydroxyconiferaldehyde. 5-Hydroxyferuloyl-CoA + NADPH + H+ <=> 5-Hydroxyconiferaldehyde + CoA + NADP+ (R06569, EC 1.2.1.44). Catalysed by cinnamoyl-CoA reductase: 110434137, 8056422, 8056423, 8063428, 8076207, 8077848, 8078129, 8079406.
* 5-Hydroxyconiferaldehyde => 5-Hydroxyconiferyl alcohol. 5-Hydroxyconiferaldehyde + NADPH + H+ <=> 5-Hydroxyconiferyl alcohol + NADP+ (R06570, EC 1.1.1.195). Catalysed by cinnamyl-alcohol dehydrogenase: 110434683, 8055797, 8055798, 8056235, 8071179, 8072330, 8077296, 8077297, 8077298, 8077299, 8080294.
* 5-Hydroxyferuloyl-CoA => Sinapoyl-CoA. 5-Hydroxyferuloyl-CoA + S-Adenosyl-L-methionine <=> Sinapoyl-CoA + S-Adenosyl-L-homocysteine (R06578, EC 2.1.1.104). Catalysed by caffeoyl-CoA O-methyltransferase: 8063763, 8070884.
* Sinapoyl-CoA => Sinapoyl aldehyde. Sinapoyl aldehyde + CoA + NADP+ <=> Sinapoyl-CoA + NADPH + H+ (R02220, EC 1.2.1.44). Catalysed by cinnamoyl-CoA reductase: 110434137, 8056422, 8056423, 8063428, 8076207, 8077848, 8078129, 8079406.
* Sinapoyl aldehyde => Sinapate. Sinapoyl aldehyde + NAD+ + H2O <=> Sinapate + NADH + H+ (R07441, EC 1.2.1.68). Catalysed by coniferyl-aldehyde dehydrogenase: 110433548, 8065048, 8082171.
* Sinapate => Sinapoyl-CoA. ATP + Sinapate + CoA <=> AMP + Diphosphate + Sinapoyl-CoA (R02221, EC 6.2.1.12). Catalysed by 4-coumarate--CoA ligase: 110430512, 8054527, 8054528, 8055123, 8056122, 8058452, 8063037, 8063048, 8064652, 8073882, 8077554, 8077870, 8079391, 8082428.
* Sinapoyl aldehyde => Sinapate. Sinapoyl aldehyde + NADP+ + H2O <=> Sinapate + NADPH + H+ (R07442, EC 1.2.1.68). Catalysed by coniferyl-aldehyde dehydrogenase: 110433548, 8065048, 8082171.
* Ferulate => 5-Hydroxyferulic acid. Ferulate + NADPH + H+ + Oxygen <=> 5-Hydroxyferulic acid + NADP+ + H2O (R07440, EC 1.14.13.-). Catalysed by ferulate-5-hydroxylase: 8057164, 8065856.
* 5-Hydroxyferulic acid => Sinapate. S-Adenosyl-L-methionine + 5-Hydroxyferulic acid <=> S-Adenosyl-L-homocysteine + Sinapate (R02379, EC 2.1.1.68). Catalysed by caffeic acid 3-O-methyltransferase / acetylserotonin O-methyltransferase / flavone 3'-O-methyltransferase: 8069622.
* 5-Hydroxyferulic acid => 5-Hydroxyferuloyl-CoA. 5-Hydroxyferulic acid + CoA + ATP <=> 5-Hydroxyferuloyl-CoA + AMP + Diphosphate (R06583, EC 6.2.1.12). Catalysed by 4-coumarate--CoA ligase: 110430512, 8054527, 8054528, 8055123, 8056122, 8058452, 8063037, 8063048, 8064652, 8073882, 8077554, 8077870, 8079391, 8082428.
* Coniferyl aldehyde => Ferulate. Coniferyl aldehyde + H2O + NADP+ <=> Ferulate + NADPH + H+ (R05701, EC 1.2.1.68). Catalysed by coniferyl-aldehyde dehydrogenase: 110433548, 8065048, 8082171.
* Caffeate => Caffeoyl-CoA. ATP + Caffeate + CoA <=> AMP + Diphosphate + Caffeoyl-CoA (R01943, EC 6.2.1.12). Catalysed by 4-coumarate--CoA ligase: 110430512, 8054527, 8054528, 8055123, 8056122, 8058452, 8063037, 8063048, 8064652, 8073882, 8077554, 8077870, 8079391, 8082428.
* Caffeate => Ferulate. S-Adenosyl-L-methionine + Caffeate <=> S-Adenosyl-L-homocysteine + Ferulate (R03366, EC 2.1.1.68). Catalysed by caffeic acid 3-O-methyltransferase / acetylserotonin O-methyltransferase / flavone 3'-O-methyltransferase: 8069622.
* 4-Coumaryl alcohol <=> p-Hydroxyphenyl lignin (R04007, EC 1.11.1.7). Catalysed by peroxidase: 110434482, 110434732, 110436184, 8054498, 8054787, 8055466, 8055467, 8055468, 8055623, 8055624, 8056546, 8056678, 8056835, 8056837, 8056953, 8058054, 8058279, 8058481, 8058484, 8058485, 8058486, 8058813, 8058833, 8059311, 8060305, 8060947, 8061934, 8061935, 8062699, 8062867, 8063045, 8063047, 8063538, 8063541, 8063542, 8063544, 8063545, 8063546, 8063808, 8063810, 8064375, 8065127, 8065128, 8066080, 8066250, 8066460, 8066830, 8067223, 8067465, 8067610, 8068187, 8068188, 8068189, 8068191, 8068192, 8068193, 8068598, 8068633, 8069555, 8070254, 8071200, 8071281, 8071397, 8072693, 8072694, 8072695, 8072841, 8072941, 8073082, 8073083, 8073084, 8073625, 8073888, 8073988, 8074499, 8074519, 8074673, 8074985, 8075885, 8076265, 8076455, 8076510, 8077136, 8077137, 8077138, 8077732, 8078154, 8078155, 8078157, 8078307, 8078308, 8078551, 8078552, 8078554, 8078555, 8078557, 8078972, 8079597, 8079999, 8080000, 8080065, 8080702, 8080776, 8080820, 8080921, 8081200, 8081582, 8081584, 8081586, 8082325, 8082376, 8082794, 8083266, 8083297, 8083642, 8083659, 8083772, 8084240, 8084315, 8085239, 8085465, 8085578, 8085580, 8085726, 8085825, 8085826, 8086198, 8086199, 8086300, 8086301, 8086302, 8086303, 8155322, 8155490; peroxiredoxin 6: 8073081.
* 5-O-Caffeoylshikimic acid => Caffeate. 5-O-Caffeoylshikimic acid + H2O <=> Caffeate + Shikimate (R10701, EC 3.1.1.-). Catalysed by caffeoylshikimate esterase: 110434113, 8077900, 8079634, 8079949, 8083868, 8086046.

[Modules complete in this genome]
* Flavanone biosynthesis, phenylalanine => naringenin (M00137)
* Monolignol biosynthesis, phenylalanine/tyrosine => monolignol (M00039)
